UMP biosynthesis via salvage pathway in Paracoccus sulfuroxidans

Class: Pyrimidine metabolism. Proteins placed by automatic annotation (unreviewed entries).

Sub-pathway: UMP from uracil
Step 1 of 1: uracil phosphoribosyltransferase (EC 2.4.2.9). Genes: upp (IQ24_01569, A0A562NSM1)
  UMP + diphosphate = 5-phospho-alpha-D-ribose 1-diphosphate + uracil [RHEA:13017]
